Organism: Asparagus officinalis
Source: MapMan bin assignment (PLAZA 5.0)

Genes assigned to this bin (2):
- evm.TU.AsparagusV1_05.737.V1.1
- evm.TU.AsparagusV1_01.2141.V1.1

MapMan bin: Protein homeostasis > ubiquitin-proteasome system > membrane-associated protein degradation > ER-associated protein degradation (ERAD) > delivery to proteasome > ubiquitin shuttling factor (DDI1)
Identifier: 19.2.4.2.4.2
Parent bin: Protein homeostasis > ubiquitin-proteasome system > membrane-associated protein degradation > ER-associated protein degradation (ERAD) > delivery to proteasome
